Protein modification > targeting peptide maturation > mitochondrion > MPP mitochondrial signal peptidase heterodimer > subunit beta
Arabidopsis thaliana, MapMan bin assignment (MapMan store resource 532)

Identifier: 18.11.2.2.2
Parent bin: Protein modification > targeting peptide maturation > mitochondrion > MPP mitochondrial signal peptidase heterodimer

Genes assigned to this bin (1):
- MPPBETA (Insulinase (Peptidase family M16) protein)
